Glycine biosynthesis in Streptomyces violaceoruber

Class: Amino-acid biosynthesis. Proteins placed by automatic annotation (unreviewed entries).

Sub-pathway: glycine from L-serine
Step 1 of 1: glycine hydroxymethyltransferase (EC 2.1.2.1). Genes: glyA (B1H20_25030, A0A1V0UGC2), glyA (B1H20_25185, A0A1V0UGQ2), glyA (B1H20_25820, A0A1V0UGZ1)
  (6R)-5,10-methylene-5,6,7,8-tetrahydrofolate + glycine + H2O = (6S)-5,6,7,8-tetrahydrofolate + L-serine [RHEA:15481]
